Pathway: Nitrogen metabolism - Thalassotalea nanhaiensis
KEGG pathway tnn00910
Organism: Thalassotalea nanhaiensis (Prokaryotes > Bacteria > other Gammaproteobacteria > Thalassotalea)
Projected from a reference pathway through KEGG orthologs, so not all of it need apply to this organism.
Only part of this genome's gene assignments is listed here.
Class: Metabolism > Energy metabolism

The biological process of the nitrogen cycle is a complex interplay among different microorganisms catalyzing different reactions, where nitrogen is found in various oxidation states ranging from +5 in nitrate to -3 in ammonia. The core nitrogen cycle involves four reduction pathways and two oxidation pathways. Nitrogen fixation is the process of reducing atmospheric molecular nitrogen to ammonia, a biologically useful reduced form incorporated into amino acids and other vital compounds. The ability of fixing atmospheric nitrogen by the nitrogenase enzyme complex is present in restricted prokaryotes (diazotrophs). The other reduction pathways are assimilatory nitrate reduction and dissimilatory nitrate reduction both for conversion to ammonia, and denitrification. Denitrification is a respiration in which nitrate or nitrite is reduced as a terminal electron acceptor under low oxygen or anoxic conditions, producing gaseous nitrogen compounds (N2, NO and N2O) to the atmosphere. The two oxidation pathways are nitrification and anaerobic ammonium oxidation (anammox). Nitrification is the oxidation of ammonia (NH3) with oxygen into nitrite followed by the oxidation of nitrite into nitrate. The first step is performed by ammonia-oxidizing microorganisms (e.g., Nitrosomonas and Nitrosococcus) and the second step by nitrite-oxidizing microorganisms (e.g., Nitrobacter). Anammox is a biochemical process of oxidizing ammonium (NH4+) into dinitrogen gas (N2) using nitrite as an electron acceptor. It occurs in the anammoxosome, a membrane bound compartment inside the cytoplasm, of anammox bacteria (e.g., Planctomycetes).

## Denitrification, nitrate => nitrogen (module M00529, complete in this genome)
1) Nitrate <=> Nitrite. Nitrite + Acceptor + H2O <=> Nitrate + Reduced acceptor (R00798, EC 1.7.99.-). Catalysed by nitrate reductase (cytochrome): napA (RI845_14835).
Alternative to step 1: Nitrate => Nitrite. 2 Ferrocytochrome + Nitrate <=> 2 Ferricytochrome + Nitrite + H2O (R03071, EC 1.9.6.1). Catalysed by nitrate reductase (cytochrome): napA.
2) Nitrite => Nitric oxide. Reaction R00783 or R00785.
3) Nitric oxide => Nitrous oxide. Reaction R00294.
4) Nitrous oxide => Nitrogen. Nitrogen + 2 Ferricytochrome c + H2O <=> Nitrous oxide + 2 Ferrocytochrome c + 2 H+ (R02804, EC 1.7.2.4). Catalysed by nitrous-oxide reductase: nosZ (RI845_02875).

## Further reactions
Nitrite => Ammonia. Ammonia + 3 NAD+ + 2 H2O <=> Nitrite + 3 NADH + 3 H+ (R00787, EC 1.7.1.15). Catalysed by nitrite reductase (NADH) large subunit: nirB (RI845_16915); nitrite reductase (NADH) small subunit: nirD (RI845_16910).
L-Glutamate <=> Ammonia. L-Glutamate + NAD+ + H2O <=> 2-Oxoglutarate + Ammonia + NADH + H+ (R00243, EC 1.4.1.2). Catalysed by glutamate dehydrogenase: RI845_09340.
L-Glutamate <=> Ammonia. L-Glutamate + NADP+ + H2O <=> 2-Oxoglutarate + Ammonia + NADPH + H+ (R00248, EC 1.4.1.13). Catalysed by glutamate synthase (NADPH) large chain: gltB (RI845_03815).
L-Glutamine => L-Glutamate. 2 L-Glutamate + NADP+ <=> L-Glutamine + 2-Oxoglutarate + NADPH + H+ (R00114, EC 1.4.1.13). Catalysed by glutamate synthase (NADPH) large chain: gltB.
CO2 => HCO3-. HCO3- + H+ <=> CO2 + H2O (R10092, EC 4.2.1.1). Catalysed by carbonic anhydrase: can (RI845_06115).

## Modules complete in this genome
Denitrification, nitrate => nitrogen (M00529)
Dissimilatory nitrate reduction, nitrate => ammonia (M00530)
